Adrenocorticotropic hormone receptor (MC2R, UniProt P34974)

Organism: Bos taurus

Transport:
Corticotropin: Extracellular Space => Cytosol; transporter in Cell Membrane

Reactions it takes part in:
Adrenocorticotropic hormone receptor + Guanosine triphosphate => Adrenocorticotropic hormone receptor + Guanine nucleotide-binding protein alpha + Guanine nucleotide-binding protein gamma-beta + Guanosine diphosphate; catalysed by Guanine nucleotide-binding protein alpha-beta-gamma

Function:
Receptor for corticotropin (ACTH). This receptor is mediated by G proteins which activate adenylate cyclase (cAMP).